NAD(+) biosynthesis in Candida tropicalis MYA-3404

Class: Cofactor biosynthesis. Proteins placed by automatic annotation (unreviewed entries).

Sub-pathway: NAD(+) from nicotinamide D-ribonucleotide
Step 1 of 1: nicotinamide-nucleotide adenylyltransferase (EC 2.7.7.1). Genes: CTRG_03601 (C5MC09)
  beta-nicotinamide D-ribonucleotide + ATP + H(+) = diphosphate + NAD(+) [RHEA:21360]

Sub-pathway: nicotinate D-ribonucleotide from nicotinate
Step 1 of 1: nicotinate phosphoribosyltransferase (EC 6.3.4.21). Genes: CTRG_05154 (C5MGG1)
  5-phospho-alpha-D-ribose 1-diphosphate + nicotinate + ATP + H2O = nicotinate beta-D-ribonucleotide + ADP + phosphate + diphosphate [RHEA:36163]

Sub-pathway: quinolinate from L-kynurenine
Step 1 of 3: kynurenine 3-monooxygenase (EC 1.14.13.9). Genes: BNA4 (CTRG_06171, C5MJC8)
  L-kynurenine + NADPH + O2 + H(+) = 3-hydroxy-L-kynurenine + NADP(+) + H2O [RHEA:20545]
Step 2 of 3: kynureninase (EC 3.7.1.3). Genes: BNA5 (CTRG_03162, C5MAS0)
  L-kynurenine + H2O = anthranilate + L-alanine + H(+) [RHEA:16813]
  3-hydroxy-L-kynurenine + H2O = 3-hydroxyanthranilate + L-alanine + H(+) [RHEA:25143]
Step 3 of 3: 3-hydroxyanthranilate 3,4-dioxygenase (EC 1.13.11.6). Genes: BNA1 (CTRG_00583, C5M3E4)
  3-hydroxyanthranilate + O2 = (2Z,4Z)-2-amino-3-carboxymuconate 6-semialdehyde [RHEA:17953]

Sub-pathway: nicotinate D-ribonucleotide from quinolinate
Step 1 of 1: nicotinate-nucleotide diphosphorylase (carboxylating) (EC 2.4.2.19). Genes: CTRG_03983 (C5MCN2)
  nicotinate beta-D-ribonucleotide + CO2 + diphosphate = quinolinate + 5-phospho-alpha-D-ribose 1-diphosphate + 2 H(+) [RHEA:12733]

Sub-pathway: deamido-NAD(+) from nicotinate D-ribonucleotide
Step 1 of 1: nicotinate-nucleotide adenylyltransferase (EC 2.7.7.18); nicotinamide-nucleotide adenylyltransferase (EC 2.7.7.1). Genes: CTRG_01044 (C5M4Q4)
  nicotinate beta-D-ribonucleotide + ATP + H(+) = deamido-NAD(+) + diphosphate [RHEA:22860]
  beta-nicotinamide D-ribonucleotide + ATP + H(+) = diphosphate + NAD(+) [RHEA:21360]

Sub-pathway: NAD(+) from deamido-NAD(+) (L-Gln route)
Step 1 of 1: NAD(+) synthase (glutamine-hydrolyzing) (EC 6.3.5.1). Genes: CTRG_01244 (C5M5W3)
  deamido-NAD(+) + L-glutamine + ATP + H2O = L-glutamate + AMP + diphosphate + NAD(+) + H(+) [RHEA:24384]
